Organism: Collinsella tanakaei YIT 12063. Proteins placed by automatic annotation (unreviewed entries).

Sub-pathway: GMP from XMP (L-Gln route)
Step 1 of 1: GMP synthase (glutamine-hydrolyzing) (EC 6.3.5.2). Genes: guaA (HMPREF9452_01856, G1WKJ3)
  XMP + L-glutamine + ATP + H2O = GMP + L-glutamate + AMP + diphosphate + 2 H(+) [RHEA:11680]

Not placed at a step:
Other members. Genes: HMPREF9452_01544 (G1WJN1)

Pathway: GMP biosynthesis (purine metabolism) in Collinsella tanakaei YIT 12063.
